A KEGG organism pathway
Organism: Novosphingobium olei (Prokaryotes > Bacteria > Alphaproteobacteria > Novosphingobium)
Projected from a reference pathway through KEGG orthologs, so not all of it need apply to this organism.
Only part of this genome's gene assignments is listed here.

## Genes
- mraY (NSDW_27350): phospho-N-acetylmuramoyl-pentapeptide-transferase [K01000; EC 2.7.8.13]
- murF (NSDW_27360): UDP-N-acetylmuramoyl-tripeptide--D-alanyl-D-alanine ligase [K01929; EC 6.3.2.10]
- murG (NSDW_27320): UDP-N-acetylglucosamine--N-acetylmuramyl-(pentapeptide) pyrophosphoryl-undecaprenol N-acetylglucosamine transferase [K02563; EC 2.4.1.227]

This pathway is Vancomycin resistance - Novosphingobium olei.
KEGG pathway nol01502
Class: Human Diseases > Drug resistance: antimicrobial
